A KEGG organism pathway
Organism: Leptodesmis sichuanensis (Prokaryotes > Bacteria > Cyanobacteriota > Leptodesmis)
Derived from the reference map by orthology, which does not show that the pathway is active here.

Reactions:
* Succinate + Quinone => Fumarate + Hydroquinone. Quinone + Succinate <=> Hydroquinone + Fumarate (R02164, EC 1.3.5.1). Catalysed by succinate dehydrogenase flavoprotein subunit: KIK02_23045; succinate dehydrogenase iron-sulfur subunit: KIK02_14570; succinate dehydrogenase cytochrome b subunit: KIK02_24295.
* Ubiquinone + NADH + H+ => Ubiquinol + NAD+. Ubiquinone + NADH + H+ + 4 H+ <=> Ubiquinol + NAD+ + 4 H+ (R11945, EC 7.1.1.2). Catalysed by NAD(P)H-quinone oxidoreductase subunit 1: nuoH (KIK02_20255); NAD(P)H-quinone oxidoreductase subunit 2: KIK02_13540; NAD(P)H-quinone oxidoreductase subunit 3: ndhC (KIK02_01505); NAD(P)H-quinone oxidoreductase subunit 4: KIK02_04945, ndhD1 (KIK02_09180), KIK02_12625, KIK02_21275, KIK02_23015; NAD(P)H-quinone oxidoreductase subunit 4L: nuoK (KIK02_20240); NAD(P)H-quinone oxidoreductase subunit 5: KIK02_09175, KIK02_21270, KIK02_23010; NAD(P)H-quinone oxidoreductase subunit 6: KIK02_20245; NAD(P)H-quinone oxidoreductase subunit H: KIK02_02975; NAD(P)H-quinone oxidoreductase subunit I: ndhI (KIK02_20250); NAD(P)H-quinone oxidoreductase subunit J: KIK02_01495; NAD(P)H-quinone oxidoreductase subunit K: ndhK (KIK02_01500); NAD(P)H-quinone oxidoreductase subunit L: ndhL (KIK02_20940); NAD(P)H-quinone oxidoreductase subunit M: KIK02_01925; NAD(P)H-quinone oxidoreductase subunit N: KIK02_00895; bidirectional [NiFe] hydrogenase diaphorase subunit: hoxE (KIK02_12025); bidirectional [NiFe] hydrogenase diaphorase subunit: nuoF (KIK02_12030); bidirectional [NiFe] hydrogenase diaphorase subunit: hoxU (KIK02_12035).

Other genes on the map:
* KIK02_09610: heme o synthase [K02257; EC 2.5.1.141]
* KIK02_09630: heme-copper oxidase subunit III [K02276; EC 7.1.1.9]
* ctaD (KIK02_09625): cytochrome c oxidase subunit I [K02274; EC 7.1.1.9]
* KIK02_09620: cytochrome c oxidase subunit II [K02275; EC 7.1.1.9]
* KIK02_09615: heme A synthase [K02259; EC 1.17.99.9]
* atpA (KIK02_15240): F0F1 ATP synthase subunit alpha [K02111; EC 7.1.2.2, 7.2.2.1]
* atpD (KIK02_01305): F0F1 ATP synthase subunit beta [K02112; EC 7.1.2.2, 7.2.2.1]
* KIK02_15245: F0F1 ATP synthase subunit gamma [K02115]
* KIK02_15235: F0F1 ATP synthase subunit delta [K02113]
* KIK02_01310: F0F1 ATP synthase subunit epsilon [K02114]
* KIK02_15215: F0F1 ATP synthase subunit A [K02108]
* KIK02_15225: F0F1 ATP synthase subunit B' [K02109]
* KIK02_15230: F0F1 ATP synthase subunit B [K02109]
* atpE (KIK02_15220): ATP synthase F0 subunit C [K02110]
* KIK02_07440: inorganic diphosphatase [K01507; EC 3.6.1.1]
* ppk1 (KIK02_04775): polyphosphate kinase 1 [K00937; EC 2.7.4.1]
* ppk1 (KIK02_08540): polyphosphate kinase 1 [K00937; EC 2.7.4.1]
* ppk1 (KIK02_17160): polyphosphate kinase 1 [K00937; EC 2.7.4.1]
* ppk2 (KIK02_11345): polyphosphate kinase 2 [K22468; EC 2.7.4.34]

This pathway is Oxidative phosphorylation - Leptodesmis sichuanensis.
KEGG pathway lsc00190
Class: Metabolism > Energy metabolism

Modules complete in this genome:
* NAD(P)H:quinone oxidoreductase, chloroplasts and cyanobacteria (M00145)
* Cytochrome c oxidase, prokaryotes (M00155)
* F-type ATPase, prokaryotes and chloroplasts (M00157)
